EMBL GEMs Bartonella schoenbuchensis R1: Transport, Outer Membrane
Organism: Bartonella schoenbuchensis R1
9 reactions and 5 genes.
The model file names no subsystems; reactions are grouped by the subsystem or pathway that their identifiers have in BiGG, VMH, KEGG or MetaCyc, so a group may be only a fragment of its pathway.

1. 2-oxobutanoate transport via diffusion (extracellular to periplasm)
   2-Oxobutanoate [extracellular space] <-> 2-Oxobutanoate [periplasm]
   Genes: WP_078690181.1

2. Fatty acid (dodecanoate) transport via facilitated irreversible diffusion (extracellular to periplasm)
   Dodecanoate (n-C12:0) [extracellular space] -> Dodecanoate (n-C12:0) [periplasm]

3. Fe-enterobactin transport via ton system (extracellular)
   Fe-enterobactin [extracellular space] + H+ [periplasm] -> H+ [cytosol] + Fe-enterobactin [periplasm]

4. KDO(2)-lipid IV A transport via vector (periplasm to extracellular)
   KDO(2)-lipid IV(A) [periplasm] -> KDO(2)-lipid IV(A) [extracellular space]

5. Toluene  outer membrane porin transport
   Toluene [extracellular space] <-> Toluene [periplasm]
   Genes: WP_078690181.1

6. Novobiocin transport via diffusion (extracellular to periplasm)
   Novobiocin [extracellular space] <-> Novobiocin [periplasm]
   Genes: none (spontaneous)

7. Novobiocin transport via TolC system
   H+ [periplasm] + Novobiocin [periplasm] -> H+ [cytosol] + Novobiocin [extracellular space]
   Genes: (WP_078689444.1 and WP_078689903.1 and WP_078690207.1) or (WP_078689444.1 and WP_078689903.1 and WP_078690219.1)

8. Rifampin transport via diffusion (extracellular to periplasm)
   Rifampin [extracellular space] <-> Rifampin [periplasm]
   Genes: none (spontaneous)

9. Rifampin transport via TolC system
   H+ [periplasm] + Rifampin [periplasm] -> H+ [cytosol] + Rifampin [extracellular space]
   Genes: (WP_078689444.1 and WP_078689903.1 and WP_078690207.1) or (WP_078689444.1 and WP_078689903.1 and WP_078690219.1)

Genes: WP_078690181.1, WP_078689444.1, WP_078689903.1, WP_078690207.1, WP_078690219.1